Pentose phosphate pathway in Mastigocoleus testarum BC008
Subsystem of EMBL GEMs Mastigocoleus testarum BC008, a genome-scale metabolic model of Mastigocoleus testarum BC008. It holds 12 reactions and 12 genes.
The model file names no subsystems; reactions are grouped by the subsystem or pathway that their identifiers have in BiGG, VMH, KEGG or MetaCyc, so a group may be only a fragment of its pathway.

reaction | equation | compartment | EC | gene rule | PMID
Beta-D-Glucose-6-phosphate NADP+ 1-oxoreductase | NADP+ + Beta D glucose 6 phosphate => 6-phospho-D-glucono-1,5-lactone + H+ + NADPH | cytosol | 1.1.1.49 | WP_027842509.1 | -
Glucose 6-phosphate dehydrogenase | D-Glucose 6-phosphate + NADP+ <=> 6-phospho-D-glucono-1,5-lactone + H+ + NADPH | cytosol | 1.1.1.49 | WP_027842509.1 | -
6-phosphogluconolactonase | 6-phospho-D-glucono-1,5-lactone + H2O => 6-Phospho-D-gluconate + H+ | cytosol | 3.1.1.31 | WP_027846603.1 | -
Phosphogluconate dehydrogenase | 6-Phospho-D-gluconate + NADP+ => CO2 + NADPH + D-Ribulose 5-phosphate | cytosol | 1.1.1.44 | WP_027843262.1 | -
Ribulose 5-phosphate 3-epimerase | D-Ribulose 5-phosphate <=> D-Xylulose 5-phosphate | cytosol | 5.1.3.1 | WP_027842353.1 | -
Transketolase | Alpha-D-Ribose 5-phosphate + D-Xylulose 5-phosphate <=> Glyceraldehyde 3-phosphate + Sedoheptulose 7-phosphate | cytosol | 2.2.1.1 | WP_027844043.1 or WP_027844441.1 | -
Transaldolase | Glyceraldehyde 3-phosphate + Sedoheptulose 7-phosphate <=> D-Erythrose 4-phosphate + D-Fructose 6-phosphate | cytosol | 2.2.1.2 | WP_027846808.1 | -
Sedoheptulose 1,7-bisphosphate D-glyceraldehyde-3-phosphate-lyase | Sedoheptulose 1,7-bisphosphate <=> Dihydroxyacetone phosphate + D-Erythrose 4-phosphate | cytosol | 4.1.2.13 | WP_027846658.1 | -
Transketolase | D-Erythrose 4-phosphate + D-Xylulose 5-phosphate <=> D-Fructose 6-phosphate + Glyceraldehyde 3-phosphate | cytosol | 2.2.1.1 | WP_027844043.1 or WP_027844441.1 | -
Phosphofructokinase (s7p) | ATP + Sedoheptulose 7-phosphate => ADP + H+ + Sedoheptulose 1,7-bisphosphate | cytosol | 2.7.1.11 | WP_027844089.1 | -
Sedoheptulose-bisphosphatase | H2O + Sedoheptulose 1,7-bisphosphate => Phosphate + Sedoheptulose 7-phosphate | cytosol | 3.1.3.37 | WP_027841334.1 or WP_027842510.1 | -
Ribose-5-phosphate isomerase | Alpha-D-Ribose 5-phosphate <=> D-Ribulose 5-phosphate | cytosol | 5.3.1.6 | WP_027843328.1 | -

Genes: WP_027846658.1, WP_027842509.1, WP_027843262.1, WP_027844089.1, WP_027846603.1, WP_027842353.1, WP_027843328.1, WP_027841334.1, WP_027842510.1, WP_027846808.1, WP_027844043.1, WP_027844441.1